Organism: Musa acuminata
Source: MapMan bin assignment (PLAZA 5.0)

L-lactate dehydrogenase (3):
Ma01_g13550, Ma07_g06750, Ma07_g06760

MapMan bin: Carbohydrate metabolism > fermentation > lactic acid fermentation
Identifier: 3.11.2
Parent bin: Carbohydrate metabolism > fermentation
Child terms with annotated genes: Carbohydrate metabolism > fermentation > lactic acid fermentation > L-lactate dehydrogenase (3)
